A KEGG organism pathway
Organism: Anoplopoma fimbria (sablefish) (Eukaryotes > Animals > Fishes > other Teleostei)
Derived from the reference map by orthology, which does not show that the pathway is active here.

Reaction sequence 1:
(1) C22970 => C22971. C22970 + H2O <=> C22971 + Hexadecanoic acid (R13398, EC 3.-.-.-). Catalysed by GPI inositol-deacylase: pgap1 (129104601).
(2) C22971 => C22963. C22971 + H2O <=> C22963 + Ethanolamine phosphate (R13399, EC 3.1.-.-). Catalysed by ethanolamine phosphate phosphodiesterase: mppe1 (129089075).
(3) C22963 => C22964. C22963 + H2O <=> C22964 + Unsaturated fatty acid (R13394, EC 3.1.1.-). Catalysed by post-GPI attachment to proteins factor 3: pgap3 (129091458).
(4) C22964 => C22965. C22964 + Stearoyl-CoA <=> C22965 + CoA (R13396, EC 2.3.1.-). Catalysed by post-GPI attachment to proteins factor 2: 129096012, pgap2 (129113374).

Reaction sequence 2 (genes listed for only part of it):
(1) 1-Phosphatidyl-D-myo-inositol => (GlcNAc)1 (Ino-P)1. UDP-N-acetyl-D-glucosamine + 1-Phosphatidyl-D-myo-inositol <=> UDP + G00143 (R05916, EC 2.4.1.198). Catalysed by phosphatidylinositol N-acetylglucosaminyltransferase subunit A: piga (129104666); phosphatidylinositol N-acetylglucosaminyltransferase subunit H: pigh (129107319); phosphatidylinositol N-acetylglucosaminyltransferase subunit C: pigc (129094837); phosphatidylinositol N-acetylglucosaminyltransferase subunit Q: pigq (129098289); phosphatidylinositol N-acetylglucosaminyltransferase subunit P: pigp (129091592); dolichol phosphate-mannose biosynthesis regulatory protein: dpm2 (129102545).
(2) (GlcNAc)1 (Ino-P)1 => (GlcN)1 (Ino-P)1. G00143 + H2O <=> G00144 + Acetate (R05917, EC 3.5.1.89). Catalysed by N-acetylglucosaminylphosphatidylinositol deacetylase: pigl (129113982).
(3) (GlcN)1 (Ino-P)1 => (GlcN)1 (Ino(acyl)-P)1. Reaction R05918. No gene is listed for this step.
(4) (GlcN)1 (Ino(acyl)-P)1 => (GlcN)1 (Ino(acyl)-P)1 (Man)1. Dolichyl phosphate D-mannose + G00145 <=> Dolichyl phosphate + G00146 (R05919, EC 2.4.1.-). Catalysed by GPI mannosyltransferase 1 subunit M: pigm (129110952); GPI mannosyltransferase 1 subunit X: pigx (129094086).
(5) (GlcN)1 (Ino(acyl)-P)1 (Man)1 <=> (GlcN)1 (Ino(acyl)-P)1 (Man)2. G00146 + Dolichyl phosphate D-mannose <=> G13128 + Dolichyl phosphate (R12350, EC 2.4.1.-). Catalysed by GPI mannosyltransferase 2: pigv (129110127).
(6) (GlcN)1 (Ino(acyl)-P)1 (Man)2 <=> (GlcN)1 (Ino(acyl)-P)1 (Man)2 (EtN)1 (P)1. G13128 + Phosphatidylethanolamine <=> G00148 + 1,2-Diacyl-sn-glycerol (R12351, EC 2.7.-.-). Catalysed by GPI ethanolamine phosphate transferase 1: pign (129110745).
(7) (GlcN)1 (Ino(acyl)-P)1 (Man)2 (EtN)1 (P)1 => (GlcN)1 (Ino(acyl)-P)1 (Man)3 (EtN)1 (P)1. Dolichyl phosphate D-mannose + G00148 <=> Dolichyl phosphate + G00149 (R05922, EC 2.4.1.-). Catalysed by GPI mannosyltransferase 3: pigb (129101052).
(8) (GlcN)1 (Ino(acyl)-P)1 (Man)3 (EtN)1 (P)1 => (GlcN)1 (Ino(acyl)-P)1 (Man)3 (EtN)2 (P)2. Phosphatidylethanolamine + G00149 <=> 1,2-Diacyl-sn-glycerol + G13044 (R08107, EC 2.7.-.-). Catalysed by GPI ethanolamine phosphate transferase 2/3 subunit F: pigf (129091170); GPI ethanolamine phosphate transferase 3 subunit O: pigo (129102196).
(9) (GlcN)1 (Ino(acyl)-P)1 (Man)3 (EtN)2 (P)2 => (GlcN)1 (Ino(acyl)-P)1 (Man)3 (EtN)3 (P)3. Phosphatidylethanolamine + G13044 <=> 1,2-Diacyl-sn-glycerol + G13152 (R12702, EC 2.7.-.-). Catalysed by GPI ethanolamine phosphate transferase 2/3 subunit F: pigf; ethanolamine phosphate transferase 2 subunit G: pigg (129090092).

Further reactions:
* (GlcN)1 (Ino(acyl)-P)1 (Man)4 (EtN)1 (P)1 + Phosphatidylethanolamine => (GlcN)1 (Ino(acyl)-P)1 (Man)4 (EtN)2 (P)2. Phosphatidylethanolamine + G00140 <=> 1,2-Diacyl-sn-glycerol + G00141 (R05923, EC 2.7.-.-). Catalysed by GPI ethanolamine phosphate transferase 2/3 subunit F: pigf; GPI ethanolamine phosphate transferase 3 subunit O: pigo.
* (GlcN)1 (Ino(acyl)-P)1 (Man)4 (EtN)2 (P)2 + Phosphatidylethanolamine => (GlcN)1 (Ino(acyl)-P)1 (Man)4 (EtN)3 (P)3. Phosphatidylethanolamine + G00141 <=> 1,2-Diacyl-sn-glycerol + G00151 (R05924, EC 2.7.-.-). Catalysed by GPI ethanolamine phosphate transferase 2/3 subunit F: pigf; ethanolamine phosphate transferase 2 subunit G: pigg.
* C22972 => Hexadecanoic acid + C22966. C22972 + H2O <=> C22966 + Hexadecanoic acid (R12687, EC 3.-.-.-). Catalysed by GPI inositol-deacylase: pgap1.
* C22966 => C22967. C22966 + H2O <=> C22967 + Unsaturated fatty acid (R13395, EC 3.1.1.-). Catalysed by post-GPI attachment to proteins factor 3: pgap3.
* (GlcN)1 (Man)3 (EtN)2 (P)2 (protein)1 (Ino-P)1 => (GalNAc)1 (GlcN)1 (Man)3 (EtN)2 (P)2 (protein)1 (Ino-P)1. UDP-N-acetyl-D-galactosamine + G13046 <=> UDP + G13350 (R13390). Catalysed by post-GPI attachment to proteins factor 4: pgap4 (129095586).
* (GalNAc)1 (GlcN)1 (Man)3 (EtN)2 (P)2 (protein)1 (Ino-P)1 => (Gal)1 (GalNAc)1 (GlcN)1 (Man)3 (EtN)2 (P)2 (protein)1 (Ino-P)1. UDP-D-galactose + G13350 <=> UDP + G13351 (R13391, EC 2.4.1.62). Catalysed by ganglioside galactosyltransferase: b3galt4 (129100271).

Other genes on the map:
* gpaa1 (129088964): GPI-anchor transamidase subunit GAA1 [K05289]
* pigk (129088857): GPI-anchor transamidase subunit K [K05290]
* pigs (129113716): GPI-anchor transamidase subunit S [K05291]
* pigt (129099756): GPI-anchor transamidase subunit T [K05292]
* pigu (129105868): GPI-anchor transamidase subunit U [K05293]

This pathway is Glycosylphosphatidylinositol (GPI)-anchor biosynthesis - Anoplopoma fimbria (sablefish).
KEGG pathway afb00563
Class: Metabolism > Glycan biosynthesis and metabolism

Cell surface proteins can be attached to the cell membrane via the glycolipid structure called glycosylphosphatidylinositol (GPI) anchor. Hundreds of GPI-anchored proteins have been identified in many eukaryotes ranging from protozoa and fungi to mammals. All protein-linked GPI anchors share a common core structure, characterized by the substructure Man (a1-4) GlcN (a1-6) myo-inositol-1P-lipid. Biosynthesis of GPI anchors proceeds in three stages: (i) preassembly of a GPI precursor in the ER membrane, (ii) attachment of the GPI to the C-terminus of a newly synthesized protein in the lumen of the ER, and (iii) lipid remodeling and/or carbohydrate side-chain modifications in the ER and the Golgi. Defects of GPI anchor biosynthesis gene result in a genetic disorder, paroxysmal nocturnal hemoglobinuria.

Modules complete in this genome:
* GPI-anchor remodeling (M00983)
